# Protein biosynthesis > ribosome biogenesis > large ribosomal subunit (LSU) > LSU processome > pre-60S ribosomal subunit nuclear export > export factor (NMD3)

Organism: Oryza sativa Japonica Group
Source: MapMan bin assignment (MapMan store resource 541)

Genes assigned to this bin (1):
- LOC4349477 (uncharacterized LOC4349477)

Identifier: 17.1.2.2.2.5
Parent bin: Protein biosynthesis > ribosome biogenesis > large ribosomal subunit (LSU) > LSU processome > pre-60S ribosomal subunit nuclear export
